AGORA2 Mucispirillum schaedleri ASF457: Respiration
Organism: Mucispirillum schaedleri ASF457
14 reactions and 9 genes.
Reactions are grouped by the subsystem they have in other AGORA2 strains.

1. ATP synthase (four protons for one ATP), periplasmatic
   ADP [cytoplasm] + 4 proton [periplasm] + hydrogenphosphate [cytoplasm] => ATP [cytoplasm] + Water [cytoplasm] + 3 proton [cytoplasm]

2. formate dehydrogenase (quinone-8: 2 protons), periplasmatic
   Formate [cytoplasm] + 3 proton [cytoplasm] + Ubiquinone-8 [cytoplasm] => Carbon dioxide [cytoplasm] + 2 proton [periplasm] + Ubiquinol-8 [cytoplasm]

3. hydrogenase (ubiquinone-8: 2 protons), periplasmatic
   Hydrogen [cytoplasm] + 2 proton [cytoplasm] + Ubiquinone-8 [cytoplasm] => 2 proton [periplasm] + Ubiquinol-8 [cytoplasm]

4. Nitrate reductase (Ubiquinol-8), periplasmatic
   2 proton [cytoplasm] + Nitrate [cytoplasm] + Ubiquinol-8 [cytoplasm] => Water [cytoplasm] + 2 proton [periplasm] + Nitrite [cytoplasm] + Ubiquinone-8 [cytoplasm]

5. Cytochrome c nitrite reductase, EC 1.7.2.2
   6 Ferricytochrome c + 2 Water + Ammonium <=> 6 Ferrocytochrome C + 8 proton + Nitrite  (cytoplasm)
   Genes: N508_RS00390
   MetaNetX MNXR93873

6. cytochrome-c oxidase (2 protons), EC 1.9.3.1
   2 Ferrocytochrome C + 2 proton + 0.5 O2 => 2 Ferricytochrome c + Water  (cytoplasm)
   Genes: N508_RS07440 or N508_RS07435
   MetaNetX MNXR68605

7. Cytochrome-c reductase (menaquinol 7: 3 protons), periplasmatic
   2 Ferricytochrome c [cytoplasm] + proton [cytoplasm] + Menaquinol 7 [cytoplasm] <=> 2 Ferrocytochrome C [cytoplasm] + 3 proton [periplasm] + Menaquinone 7 [cytoplasm]

8. Dimethyl sulfoxide reductase (Menaquinol 8), EC 1.8.5.3
   Dimethyl sulfoxide + Menaquinol 8 => Dimethyl sulfide + Water + Menaquinone 8  (cytoplasm)
   Genes: (N508_RS09435 or N508_RS10845) and (N508_RS06775 or N508_RS02350) and unknown gene
   MetaNetX MNXR26703

9. Hydrogenase (menaquinone8: 2 protons), periplasmatic
   Hydrogen [cytoplasm] + 2 proton [cytoplasm] + Menaquinone 8 [cytoplasm] => 2 proton [periplasm] + Menaquinol 8 [cytoplasm]

10. Nitrate reductase (Menaquinol-8), periplasmatic
   2 proton [cytoplasm] + Menaquinol 8 [cytoplasm] + Nitrate [cytoplasm] => Water [cytoplasm] + 2 proton [periplasm] + Menaquinone 8 [cytoplasm] + Nitrite [cytoplasm]

11. Trimethylamine N-oxide reductase (menaquinol 8), EC 1.6.6.9
   proton + Menaquinol 8 + Trimethylamine N-oxide => Water + Menaquinone 8 + trimethylamine  (cytoplasm)
   Genes: (N508_RS10845 or N508_RS09435) and (N508_RS02350 or N508_RS06775) and unknown gene
   MetaNetX MNXR26708

12. Dimethyl sulfoxide reductase (Demethylmenaquinol 8), EC 1.8.5.3
   2-Demethylmenaquinol 8 + Dimethyl sulfoxide => 2-Demethylmenaquinone 8 + Dimethyl sulfide + Water  (cytoplasm)
   Genes: (N508_RS06775 or N508_RS02350) and (N508_RS10845 or N508_RS09435) and unknown gene
   MetaNetX MNXR26772

13. Hydrogenase (Demethylmenaquinone-8: 2 protons), EC 1.12.99.6
   2-Demethylmenaquinone 8 + Hydrogen => 2-Demethylmenaquinol 8  (cytoplasm)
   Genes: N508_RS05135 and N508_RS05150
   MetaNetX MNXR69268

14. Trimethylamine N-oxide reductase (demethylmenaquinol 8), EC 1.6.6.9
   2-Demethylmenaquinol 8 + proton + Trimethylamine N-oxide => 2-Demethylmenaquinone 8 + Water + trimethylamine  (cytoplasm)
   Genes: (N508_RS06775 or N508_RS02350) and (N508_RS10845 or N508_RS09435) and unknown gene
   MetaNetX MNXR26771

Genes: N508_RS07440, N508_RS07435, N508_RS09435, N508_RS10845, N508_RS06775, N508_RS02350, N508_RS05135, N508_RS05150, N508_RS00390